Organism: Phenylobacterium zucineum HLK1. Proteins placed by automatic annotation (unreviewed entries).

Sub-pathway: chorismate from D-erythrose 4-phosphate and phosphoenolpyruvate
Step 5 of 7: shikimate kinase (EC 2.7.1.71). Genes: aroK (PHZ_c0744, B4RG34)
  shikimate + ATP = 3-phosphoshikimate + ADP + H(+) [RHEA:13121]

Pathway: chorismate biosynthesis (metabolic intermediate biosynthesis) in Phenylobacterium zucineum HLK1.
